Dimethylallyl diphosphate biosynthesis in Melghirimyces algeriensis

Class: Isoprenoid biosynthesis. Proteins placed by automatic annotation (unreviewed entries).

Sub-pathway: dimethylallyl diphosphate from (2E)-4-hydroxy-3-methylbutenyl diphosphate
Step 1 of 1: 4-hydroxy-3-methylbut-2-enyl diphosphate reductase (EC 1.17.7.4). Genes: ispH (SAMN06264849_107141, A0A521E4B0)
  dimethylallyl diphosphate + 2 oxidized [2Fe-2S]-[ferredoxin] + H2O = (2E)-4-hydroxy-3-methylbut-2-enyl diphosphate + 2 reduced [2Fe-2S]-[ferredoxin] + 2 H(+) [RHEA:24825]
  isopentenyl diphosphate + 2 oxidized [2Fe-2S]-[ferredoxin] + H2O = (2E)-4-hydroxy-3-methylbut-2-enyl diphosphate + 2 reduced [2Fe-2S]-[ferredoxin] + 2 H(+) [RHEA:24488]
